Organism: Fodinibius sediminis. Proteins placed by automatic annotation (unreviewed entries).

Sub-pathway: L-homocysteine from S-adenosyl-L-homocysteine
Step 1 of 1: adenosylhomocysteinase (EC 3.13.2.1). Genes: ahcY (SAMN06265218_101188, A0A521AL16)
  S-adenosyl-L-homocysteine + H2O = L-homocysteine + adenosine [RHEA:21708]

Pathway: L-homocysteine biosynthesis (amino-acid biosynthesis) in Fodinibius sediminis.
